L-phenylalanine biosynthesis in Candidatus Deianiraea vastatrix

Class: Amino-acid biosynthesis. Proteins placed by automatic annotation (unreviewed entries).

Sub-pathway: phenylpyruvate from prephenate
Step 1 of 1: prephenate dehydratase (EC 4.2.1.51). Genes: Deia_00868 (A0A5B8XFE8)
  prephenate + H(+) = 3-phenylpyruvate + CO2 + H2O [RHEA:21648]
